# RNA biosynthesis > transcriptional regulation > GRF-GIF transcription factor complex > component GRF

Organism: Glycine max
Source: MapMan bin assignment (MapMan store resource 533)

Genes assigned to this bin (25):
GRF21, GRF4, GRF17, GRF7, GRF5, GRF1, LOC100306494, GRF13, LOC100795050, GRF16, GRF8, GRF2, glyma.11g025900, GRF18, GRF14, GRF12, GRF20, GRF15, GRF9, GRF19, GRF10, GRF11, GRF3, GRF22, GRF6

Identifier: 15.5.50.1
Parent bin: RNA biosynthesis > transcriptional regulation > GRF-GIF transcription factor complex
